Brast09G093500 targets
Brachypodium stacei, PlantRegMap

Method: promoter scan with the factor's binding motif, no further support

Genes with the motif in their promoter (273):
Brast01G008900, Brast01G011100, Brast01G025400, Brast01G027200, Brast01G032200, Brast01G033500, Brast01G034500, Brast01G050400, Brast01G051800, Brast01G125100, Brast01G134100, Brast01G137900, Brast01G147700, Brast01G163200, Brast01G190700, Brast01G191900, Brast01G206200, Brast01G213300, Brast01G219000, Brast01G226600, Brast01G235700, Brast01G243300, Brast01G245600, Brast01G250400, Brast01G252700,
Brast01G255500, Brast01G256300, Brast01G263200, Brast01G307700, Brast01G318600, Brast01G319800, Brast01G322300, Brast01G328900, Brast01G343900, Brast01G371600, Brast01G386900, Brast01G404500, Brast01G406800, Brast01G409900, Brast02G006600, Brast02G014900, Brast02G023400, Brast02G036500, Brast02G047300, Brast02G066800, Brast02G069400, Brast02G084100, Brast02G085700, Brast02G088600, Brast02G093300,
Brast02G115800, Brast02G133800, Brast02G136000, Brast02G136200, Brast02G164800, Brast02G165600, Brast02G185300, Brast02G187800, Brast02G198800, Brast02G200400, Brast02G207800, Brast02G209100, Brast02G212900, Brast02G220200, Brast02G251300, Brast02G254900, Brast02G263100, Brast02G268000, Brast02G273900, Brast02G276700, Brast02G280100, Brast02G284700, Brast02G289100, Brast02G326800, Brast02G330200,
Brast02G335800, Brast02G336400, Brast02G339000, Brast02G384600, Brast02G384700, Brast02G387900, Brast03G016900, Brast03G021100, Brast03G023100, Brast03G033600, Brast03G054200, Brast03G054600, Brast03G095500, Brast03G098900, Brast03G104600, Brast03G119700, Brast03G121100, Brast03G126000, Brast03G135800, Brast03G140700, Brast03G167500, Brast03G168400, Brast03G177900, Brast03G212500, Brast03G221500,
Brast03G233600, Brast03G241800, Brast03G248800, Brast03G269000, Brast03G274600, Brast03G280400, Brast03G294700, Brast03G307000, Brast04G008500, Brast04G011300, Brast04G032800, Brast04G035300, Brast04G045400, Brast04G064600, Brast04G072700, Brast04G074300, Brast04G102100, Brast04G103600, Brast04G156500, Brast04G168700, Brast04G175000, Brast04G184400, Brast04G190600, Brast04G190800, Brast04G197000,
Brast04G216100, Brast04G222800, Brast04G235500, Brast04G235900, Brast04G243200, Brast04G252500, Brast04G270600, Brast04G277800, Brast04G278100, Brast04G284900, Brast04G315900, Brast04G321400, Brast04G342900, Brast05G003300, Brast05G003800, Brast05G008900, Brast05G022200, Brast05G035400, Brast05G046600, Brast05G053300, Brast05G059000, Brast05G067500, Brast05G072000, Brast05G089300, Brast05G090300,
Brast05G091000, Brast05G094400, Brast05G096400, Brast05G115100, Brast05G168400, Brast05G207500, Brast05G228100, Brast05G240300, Brast05G249300, Brast05G275400, Brast05G298900, Brast06G010500, Brast06G012600, Brast06G018100, Brast06G027000, Brast06G028100, Brast06G046200, Brast06G049100, Brast06G055700, Brast06G058400, Brast06G059000, Brast06G059700, Brast06G062400, Brast06G083100, Brast06G087400,
Brast06G089900, Brast06G093000, Brast06G104600, Brast06G106900, Brast06G115100, Brast06G125500, Brast06G145400, Brast06G164800, Brast06G165700, Brast06G166000, Brast06G169600, Brast06G183200, Brast06G185200, Brast06G217100, Brast06G224900, Brast06G226000, Brast06G238100, Brast06G238300, Brast06G245200, Brast07G004200, Brast07G006200, Brast07G019200, Brast07G023000, Brast07G023500, Brast07G034600,
Brast07G052100, Brast07G057400, Brast07G077200, Brast07G102800, Brast07G110600, Brast07G131600, Brast07G132700, Brast07G134100, Brast07G137100, Brast07G146100, Brast07G161500, Brast07G168700, Brast07G169500, Brast07G173200, Brast07G197400, Brast07G198300, Brast07G208100, Brast07G224400, Brast07G224500, Brast07G235200, Brast07G240400, Brast08G039000, Brast08G039700, Brast08G047800, Brast08G064300,
Brast08G081900, Brast08G088900, Brast08G131600, Brast08G194500, Brast08G204000, Brast08G238300, Brast08G244300, Brast09G001400, Brast09G001500, Brast09G011800, Brast09G012300, Brast09G013600, Brast09G016100, Brast09G045700, Brast09G052300, Brast09G060900, Brast09G061300, Brast09G089400, Brast09G108700, Brast09G108800, Brast09G121000, Brast09G140000, Brast09G142300, Brast09G160000, Brast09G186600,
Brast09G190100, Brast09G196300, Brast09G203900, Brast09G209100, Brast09G209700, Brast09G226100, Brast09G260600, Brast10G023200, Brast10G028400, Brast10G034500, Brast10G042500, Brast10G068600, Brast10G074300, Brast10G094600, Brast10G097200, Brast10G122700, Brast10G153300, Brast10G157600, Brast10G160600, Brast10G162200, Brast10G180300, Brast10G181600, Brast10G194100
